A KEGG organism pathway
Organism: Dictyoglomus turgidum (Prokaryotes > Bacteria > Dictyoglomota > Dictyoglomus)
Genes are placed on KEGG's reference pathway by orthology. The organism may not use every step.
Only part of this genome's gene assignments is listed here.

[Reaction sequence 1]
1. L-Aspartate => 4-Phospho-L-aspartate. ATP + L-Aspartate <=> ADP + 4-Phospho-L-aspartate (R00480, EC 2.7.2.4). Catalysed by aspartate kinase: Dtur_1370.
2. 4-Phospho-L-aspartate => L-Aspartate 4-semialdehyde. L-Aspartate 4-semialdehyde + Orthophosphate + NADP+ <=> 4-Phospho-L-aspartate + NADPH + H+ (R02291, EC 1.2.1.11). Catalysed by aspartate-semialdehyde dehydrogenase: Dtur_1369.
3. L-Aspartate 4-semialdehyde <=> L-Homoserine. L-Homoserine + NAD+ <=> L-Aspartate 4-semialdehyde + NADH + H+ (R01773, EC 1.1.1.3). Catalysed by homoserine dehydrogenase: Dtur_1366. Alternatively: L-Homoserine + NADP+ <=> L-Aspartate 4-semialdehyde + NADPH + H+ (R01775, EC 1.1.1.3). Catalysed by homoserine dehydrogenase: Dtur_1366.
4. L-Homoserine => O-Phospho-L-homoserine. ATP + L-Homoserine <=> ADP + O-Phospho-L-homoserine (R01771, EC 2.7.1.39). Catalysed by homoserine kinase: Dtur_1368.
5. O-Phospho-L-homoserine => L-Threonine. O-Phospho-L-homoserine + H2O <=> L-Threonine + Orthophosphate (R01466, EC 4.2.3.1). Catalysed by threonine synthase: Dtur_1367.

[Reaction sequence 2]
1. Glycine + Lipoylprotein <=> [Protein]-S8-aminomethyldihydrolipoyllysine + CO2 (R03425, EC 1.4.4.2). Catalysed by glycine cleavage system P protein (glycine dehydrogenase) subunit 1: Dtur_1517; glycine cleavage system P protein (glycine dehydrogenase) subunit 2: Dtur_1518.
2. [Protein]-S8-aminomethyldihydrolipoyllysine + Tetrahydrofolate <=> Dihydrolipoylprotein + 5,10-Methylenetetrahydrofolate + Ammonia (R04125, EC 2.1.2.10). Catalysed by glycine cleavage system T protein (aminomethyltransferase): Dtur_1515.
3. Dihydrolipoylprotein => Lipoylprotein. Dihydrolipoylprotein + NAD+ <=> Lipoylprotein + NADH + H+ (R03815, EC 1.8.1.4). Catalysed by dihydrolipoyl dehydrogenase: Dtur_0515.
4. From the substrate of step 2: Glycine + Tetrahydrofolate => Ammonia + 5,10-Methylenetetrahydrofolate. Glycine + Tetrahydrofolate + NAD+ <=> 5,10-Methylenetetrahydrofolate + Ammonia + CO2 + NADH + H+ (R01221, EC 1.4.1.27). Catalysed by glycine cleavage system P protein (glycine dehydrogenase) subunit 1: Dtur_1517; glycine cleavage system P protein (glycine dehydrogenase) subunit 2: Dtur_1518; dihydrolipoyl dehydrogenase: Dtur_0515; glycine cleavage system T protein (aminomethyltransferase): Dtur_1515; glycine cleavage system H protein: Dtur_1516.

[Further reactions]
  Glycine <=> L-Serine. 5,10-Methylenetetrahydrofolate + Glycine + H2O <=> Tetrahydrofolate + L-Serine (R00945, EC 2.1.2.1). Catalysed by glycine hydroxymethyltransferase: Dtur_0810.
  L-Serine => Pyruvate. L-Serine <=> Pyruvate + Ammonia (R00220, EC 4.3.1.19). Catalysed by threonine dehydratase: Dtur_1494.
  3-Phospho-D-glycerate <=> 3-Phosphonooxypyruvate. 3-Phospho-D-glycerate + NAD+ <=> 3-Phosphonooxypyruvate + NADH + H+ (R01513, EC 1.1.1.95). Catalysed by D-3-phosphoglycerate dehydrogenase / 2-oxoglutarate reductase: Dtur_0039.
  L-Threonine <=> Glycine. L-Threonine <=> Glycine + Acetaldehyde (R00751, EC 4.1.2.48). Catalysed by threonine aldolase: Dtur_0449.
  Glycine <=> L-Allothreonine. L-Allothreonine <=> Glycine + Acetaldehyde (R06171, EC 4.1.2.48). Catalysed by threonine aldolase: Dtur_0449.
  L-Threonine => 2-Oxobutanoate. L-Threonine <=> 2-Oxobutanoate + Ammonia (R00996, EC 4.3.1.19). Catalysed by threonine dehydratase: Dtur_1494.
  L-Threonine => L-2-Amino-3-oxobutanoic acid. L-Threonine + NAD+ <=> L-2-Amino-3-oxobutanoic acid + NADH + H+ (R01465, EC 1.1.1.103). Catalysed by threonine 3-dehydrogenase: Dtur_0697.
  L-Serine => L-Tryptophan. L-Serine + Indoleglycerol phosphate <=> L-Tryptophan + D-Glyceraldehyde 3-phosphate + H2O (R02722, EC 4.2.1.20). Catalysed by tryptophan synthase alpha chain: Dtur_0696; tryptophan synthase beta chain: Dtur_0695; tryptophan synthase beta chain: Dtur_1259.
  2-Phospho-D-glycerate <=> 3-Phospho-D-glycerate (R01518, EC 5.4.2.12). Catalysed by 2,3-bisphosphoglycerate-independent phosphoglycerate mutase: Dtur_0007.

Name of this pathway: Glycine, serine and threonine metabolism - Dictyoglomus turgidum
KEGG pathway dtu00260
Class: Metabolism > Amino acid metabolism

[Modules complete in this genome]
  Threonine biosynthesis, aspartate => homoserine => threonine (M00018)
  Glycine cleavage system (M00621)
